L-histidine degradation into L-glutamate in Deinococcus reticulitermitis

Class: Amino-acid degradation. Proteins placed by automatic annotation (unreviewed entries).

Sub-pathway: N-formimidoyl-L-glutamate from L-histidine
Step 1 of 3: histidine ammonia-lyase (EC 4.3.1.3). Genes: hutH (SAMN04488058_10723, A0A1H6YET5)
  L-histidine = trans-urocanate + NH4(+) [RHEA:21232]
Step 2 of 3: urocanate hydratase (EC 4.2.1.49). Genes: hutU (SAMN04488058_10719, A0A1H6Y808)
  4-imidazolone-5-propanoate = trans-urocanate + H2O [RHEA:13101]
Step 3 of 3: imidazolonepropionase (EC 3.5.2.7). Genes: hutI (SAMN04488058_10722, A0A1H6Y8D6)
  4-imidazolone-5-propanoate + H2O = N-formimidoyl-L-glutamate [RHEA:23660]
